NANOS1: predicted functional interactions
Reactome functional interaction network. Organism: Homo sapiens.

- NANOS1 has a predicted functional interaction (classifier score) with CNOT3 (0.92), CNOT6L (0.92), CNOT7 (0.89), NANOS3 (0.94).